Nucleotide Salvage Pathway in Hathewaya proteolytica DSM 3090
Subsystem of EMBL GEMs Hathewaya proteolytica DSM 3090, a genome-scale metabolic model of Hathewaya proteolytica DSM 3090. It holds 69 reactions and 38 genes.
The model file names no subsystems; reactions are grouped by the subsystem or pathway that their identifiers have in BiGG, VMH, KEGG or MetaCyc, so a group may be only a fragment of its pathway.

reaction | equation | compartment | EC | gene rule | PMID
Adenylate kinase | AMP + ATP <=> 2 ADP | cytosol | 2.7.4.3 | WP_072904519.1 | -
Adenylate cyclase | ATP => CAMP + Diphosphate | cytosol | 4.6.1.1 | WP_072903393.1 or WP_072903704.1 | -
3',5'-cyclic-nucleotide phosphodiesterase | CAMP + H2O => AMP + H+ | cytosol | 3.1.4.53 | WP_072903972.1 | -
ATP amine hydrolysis (spontaneous) | ATP + H+ + H2O => ITP + Ammonium | cytosol | 3.5.4.18 | none (spontaneous) | -
Adentylate kinase (ITP) | AMP + ITP <=> ADP + IDP | cytosol | - | - | -
Nucleoside-triphosphatase (ITP) | H2O + ITP => H+ + IDP + Phosphate | cytosol | 3.6.1.5 | WP_072901128.1 | -
Nucleoside triphosphate pyrophosphorylase (itp) | H2O + ITP => H+ + IMP + Diphosphate | cytosol | 3.6.1.8 | WP_072902926.1 or WP_072903462.1 | -
Cytosine deaminase | Cytosine + H+ + H2O => Ammonium + Uracil | cytosol | 3.5.4.1 | WP_072904407.1 | -
Pyrimidine-nucleoside phosphorylase (uracil) | Phosphate + Uridine <=> Alpha-D-Ribose 1-phosphate + Uracil | cytosol | 2.4.2.3 | WP_072903512.1 | -
Purine-nucleoside phosphorylase (Adenosine) | Adenosine + Phosphate <=> Adenine + Alpha-D-Ribose 1-phosphate | cytosol | 2.4.2.1 | WP_072903904.1 | -
Adenine phosphoribosyltransferase | Adenine + 5-Phospho-alpha-D-ribose 1-diphosphate => AMP + Diphosphate | cytosol | 2.4.2.8 | WP_002294507.1 or WP_072903586.1 | -
Purine-nucleoside phosphorylase (Deoxyadenosine) | Deoxyadenosine + Phosphate <=> 2-Deoxy-D-ribose 1-phosphate + Adenine | cytosol | 2.4.2.1 | WP_072903904.1 | -
Purine-nucleoside phosphorylase (Deoxyguanosine) | Deoxyguanosine + Phosphate <=> 2-Deoxy-D-ribose 1-phosphate + Guanine | cytosol | 2.4.2.4 | WP_072903904.1 | -
Purine-nucleoside phosphorylase (Deoxyinosine) | Deoxyinosine + Phosphate <=> 2-Deoxy-D-ribose 1-phosphate + Hypoxanthine | cytosol | 2.4.2.4 | WP_072903904.1 | -
Hypoxanthine phosphoribosyltransferase (Hypoxanthine) | Hypoxanthine + 5-Phospho-alpha-D-ribose 1-diphosphate => IMP + Diphosphate | cytosol | 2.4.2.8 | WP_072902906.1 | -
Purine-nucleoside phosphorylase (Inosine) | Inosine + Phosphate <=> Hypoxanthine + Alpha-D-Ribose 1-phosphate | cytosol | 2.4.2.15 | WP_072903904.1 | -
Purine-nucleoside phosphorylase (Guanosine) | Guanosine + Phosphate <=> Guanine + Alpha-D-Ribose 1-phosphate | cytosol | 2.4.2.15 | WP_072903904.1 | -
Guanine phosphoribosyltransferase | Guanine + 5-Phospho-alpha-D-ribose 1-diphosphate => GMP + Diphosphate | cytosol | 2.4.2.8 | WP_002294507.1 or WP_072902906.1 | -
Guanylate kinase (GMP:ATP) | ATP + GMP <=> ADP + GDP | cytosol | 2.7.4.8 | WP_072901153.1 | -
Purine-nucleoside phosphorylase (Xanthosine) | Phosphate + Xanthosine <=> Alpha-D-Ribose 1-phosphate + Xanthine | cytosol | 2.4.2.1 | WP_072903904.1 | -
Xanthine phosphoribosyltransferase | 5-Phospho-alpha-D-ribose 1-diphosphate + Xanthine => Diphosphate + Xanthosine 5'-phosphate | cytosol | 2.4.2.8 | WP_072901928.1 | -
Uracil phosphoribosyltransferase | 5-Phospho-alpha-D-ribose 1-diphosphate + Uracil => Diphosphate + UMP | cytosol | 2.4.2.9 | WP_072902267.1 or WP_072904385.1 | -
UMP kinase | ATP + UMP <=> ADP + UDP | cytosol | 2.7.4.4 | WP_072900983.1 or WP_072901046.1 | -
Cytidine deaminase | Cytidine + H+ + H2O => Ammonium + Uridine | cytosol | 3.5.4.5 | WP_072901258.1 | -
Uridine kinase  ATPUridine | ATP + Uridine => ADP + H+ + UMP | cytosol | 2.7.1.48 | WP_072903344.1 | -
Uridine kinase (GTP:Uridine) | GTP + Uridine => GDP + H+ + UMP | cytosol | 2.7.1.48 | WP_072903344.1 | -
Cytidine kinase (GTP) | Cytidine + GTP => CMP + GDP + H+ | cytosol | 2.7.1.48 | WP_072903344.1 | -
Cytidylate kinase (CMP) | ATP + CMP <=> ADP + CDP | cytosol | 2.7.4.25 | WP_072900983.1 | -
Ribonucleoside-diphosphate reductase (CDP) | CDP + Reduced thioredoxin => DCDP + H2O + Oxidized thioredoxin | cytosol | 1.17.4.1 | WP_072903950.1 | -
Cytidylate kinase (dCMP) | ATP + DCMP <=> ADP + DCDP | cytosol | 2.7.4.25 | WP_072900983.1 | -
Deoxycytidine deaminase | Deoxycytidine + H+ + H2O => Deoxyuridine + Ammonium | cytosol | 3.5.4.5 | WP_072901258.1 | -
Deoxyuridine kinase (ATP:Deoxyuridine) | ATP + Deoxyuridine => ADP + DUMP + H+ | cytosol | 2.7.1.21 | - | -
Thymidylate synthase | DUMP + 5,10-Methylenetetrahydrofolate => 7,8-Dihydrofolate + DTMP | cytosol | 2.1.1.45 | WP_072904004.1 | -
DTMP kinase | ATP + DTMP <=> ADP + DTDP | cytosol | 2.7.4.9 | WP_093426707.1 | -
Nucleoside-diphosphate kinase (ATP:dTDP) | ATP + DTDP <=> ADP + DTTP | cytosol | 2.7.4.6 | - | -
Nucleoside triphosphate pyrophosphorylase (dttp) | DTTP + H2O => DTMP + H+ + Diphosphate | cytosol | 3.6.1.19 | WP_072902926.1 | -
Uridylate kinase (dUMP) | ATP + DUMP <=> ADP + DUDP | cytosol | 2.7.4.9 | WP_072900983.1 or WP_072901046.1 or WP_093426707.1 | -
Diguanylate cyclase | 2 GTP => 2 Diphosphate + Cyclic diguanosine monophosphate | cytosol | - | WP_072902963.1 or WP_072903145.1 or WP_072903970.1 or WP_072904395.1 or WP_084671875.1 or WP_084672173.1 | -
GTP amine hydrolysis (spontaneous) | GTP + H+ + H2O => Ammonium + XTP | cytosol | - | none (spontaneous) | -
Nucleoside triphosphate pyrophosphorylase (xtp) | H2O + XTP => H+ + Diphosphate + Xanthosine 5'-phosphate | cytosol | 3.6.1.66 | WP_072903462.1 | -
Inosine hydrolase | H2O + Inosine => Hypoxanthine + D-Ribose | cytosol | 3.2.2.8 | WP_072901882.1 | -
Linear diguanylate phosphodiesterase | H2O + 5-Phosphoguanylyl(3->5)guanosine => 2 GMP + H+ | cytosol | - | - | -
Nicotinate-nucleotide adenylyltransferase | ATP + H+ + Nicotinate D-ribonucleotide <=> Deamino-NAD+ + Diphosphate | cytosol | 2.7.7.18 | WP_072901333.1 | -
Nucleoside-triphosphatase (GTP) | GTP + H2O => GDP + H+ + Phosphate | cytosol | 3.6.5.6 | WP_072901128.1 | -
Nucleoside-triphosphatase (CTP) | CTP + H2O => CDP + H+ + Phosphate | cytosol | 3.6.1.5 | WP_072901128.1 | -
Nucleoside triphosphate pyrophosphorylase (gtp) | GTP + H2O => GMP + H+ + Diphosphate | cytosol | 3.6.1.8 | WP_072902926.1 | -
Nucleoside triphosphate pyrophosphorylase (ctp) | CTP + H2O => CMP + H+ + Diphosphate | cytosol | 3.6.1.8 | WP_072902926.1 or WP_072903986.1 | -
Nucleoside triphosphate pyrophosphorylase (atp) | ATP + H2O => AMP + H+ + Diphosphate | cytosol | 3.6.1.8 | WP_072902926.1 | -
Nucleoside triphosphate pyrophosphorylase (utp) | H2O + UTP => H+ + Diphosphate + UMP | cytosol | 3.6.1.8 | WP_072902926.1 | -
Pyruvate kinase(3) | GDP + H+ + Phosphoenolpyruvate => GTP + Pyruvate | cytosol | 2.7.1.40 | - | -
Ribonucleoside-diphosphate reductase (ADP) | ADP + Reduced thioredoxin => DADP + H2O + Oxidized thioredoxin | cytosol | 1.17.4.1 | WP_072903950.1 | -
Deoxyadenylate kinase | ATP + DAMP <=> ADP + DADP | cytosol | 2.7.4.3 | WP_072901412.1 or WP_072904519.1 | -
Ribonucleoside-diphosphate reductase (GDP) | GDP + Reduced thioredoxin => DGDP + H2O + Oxidized thioredoxin | cytosol | 1.17.4.1 | WP_072903950.1 | -
Deoxyguanylate kinase (dGMP:ATP) | ATP + DGMP <=> ADP + DGDP | cytosol | 2.7.4.8 | WP_072901153.1 | -
Nucleoside-diphosphate kinase (ATP:dGDP) | ATP + DGDP <=> ADP + DGTP | cytosol | 2.7.4.6 | - | -
Nucleoside triphosphate pyrophosphorylase (dgtp) | DGTP + H2O => DGMP + H+ + Diphosphate | cytosol | 3.6.1.19 | WP_072902926.1 | -
Nucleoside triphosphate tripolyhydrolase | DGTP + H2O => Deoxyguanosine + Inorganic triphosphate | cytosol | 3.1.5.1 | WP_072901804.1 | -
Ribonucleoside-diphosphate reductase (UDP) | Reduced thioredoxin + UDP => DUDP + H2O + Oxidized thioredoxin | cytosol | 1.17.4.1 | WP_072903950.1 | -
Ribonucleoside triphosphate reductase  ATP | ATP + Reduced thioredoxin => DATP + H2O + Oxidized thioredoxin | cytosol | 1.17.4.2 | WP_072904245.1 | -
DATP amine hydrolysis (spontaneous) | DATP + H+ + H2O => DITP + Ammonium | cytosol | - | none (spontaneous) | -
Nucleoside triphosphate pyrophosphorylase (ditp) | DITP + H2O => DIMP + H+ + Diphosphate | cytosol | 3.6.1.66 | WP_072902926.1 or WP_072903462.1 | -
5'-nucleotidase (dIMP) | DIMP + H2O => Deoxyinosine + Phosphate | cytosol | - | - | -
Nucleoside triphosphate pyrophosphorylase (datp) | DATP + H2O => DAMP + H+ + Diphosphate | cytosol | 3.6.1.19 | WP_072902926.1 | -
Ribonucleoside triphosphate reductase  GTP | GTP + Reduced thioredoxin => DGTP + H2O + Oxidized thioredoxin | cytosol | 1.17.4.2 | WP_072904245.1 | -
Ribonucleoside triphosphate reductase  CTP | CTP + Reduced thioredoxin => DCTP + H2O + Oxidized thioredoxin | cytosol | 1.17.4.2 | WP_072904245.1 | -
DCTP deaminase | DCTP + H+ + H2O => DUTP + Ammonium | cytosol | 3.5.4.13 | WP_072901456.1 | -
DUTP diphosphatase | DUTP + H2O => DUMP + H+ + Diphosphate | cytosol | 3.6.1.23 | WP_072901228.1 | -
Nucleoside triphosphate pyrophosphorylase (dctp) | DCTP + H2O => DCMP + H+ + Diphosphate | cytosol | 3.6.1.65 | WP_072902926.1 or WP_072903986.1 | -
Ribonucleoside triphosphate reductase  UTP | Reduced thioredoxin + UTP => DUTP + H2O + Oxidized thioredoxin | cytosol | 1.17.4.2 | WP_072904245.1 | -

Genes: WP_072904519.1, WP_072903393.1, WP_072903704.1, WP_002294507.1, WP_072903586.1, WP_072904407.1, WP_072901258.1, WP_072903344.1, WP_072900983.1, WP_072901412.1, WP_072901456.1, WP_072901153.1, WP_072902963.1, WP_072903145.1, WP_072903970.1, WP_072904395.1, WP_084671875.1, WP_084672173.1, WP_093426707.1, WP_072901228.1, WP_072902906.1, WP_072901882.1, WP_072901333.1, WP_072901128.1, WP_072902926.1, WP_072903462.1, WP_072903986.1, WP_072901804.1, WP_072903972.1, WP_072903904.1, WP_072903512.1, WP_072903950.1, WP_072904245.1, WP_072904004.1, WP_072901046.1, WP_072902267.1, WP_072904385.1, WP_072901928.1